Organism: Turicibacter H121, genome GCF_001543345.1 (Erysipelotrichia); 3 of 8 orthologous groups of one pathway present.

- CysI, Sulfite reductase beta subunit (hemoprotein) (COG0155; EC 1.8.1.2): AT726_RS03755 (WP_068759079.1, 517 aa)
  hydrogen sulfide + 3 NADP(+) + 3 H2O = sulfite + 3 NADPH + 4 H(+)
- CysE, Serine acetyltransferase (COG1045; EC 2.3.1.30): AT726_RS02910 (WP_055245276.1, 167 aa), AT726_RS13470 (WP_068759031.1, 172 aa)
  L-serine + acetyl-CoA = O-acetyl-L-serine + CoA
- CysK, Cysteine synthase (COG0031; EC 2.5.1.47): AT726_RS09445 (WP_068759464.1, 311 aa)
  O-acetyl-L-serine + hydrogen sulfide = L-cysteine + acetate
Not found in this genome: CysN (COG2895), MET3 (COG2046), CysC (COG0529), CysH (COG0175), CysJ (COG0369)

Pathway or system: Cysteine biosynthesis.
